L-lysine degradation via saccharopine pathway in Pseudoalteromonas porphyrae

Class: Amino-acid degradation. Proteins placed by automatic annotation (unreviewed entries).

Sub-pathway: glutaryl-CoA from L-lysine
Step 6 of 6: dihydrolipoyllysine-residue succinyltransferase (EC 2.3.1.61). Genes: ADS77_03910 (A0A0N1EMA7)
  N(6)-[(R)-dihydrolipoyl]-L-lysyl-[protein] + succinyl-CoA = N(6)-[(R)-S(8)-succinyldihydrolipoyl]-L-lysyl-[protein] + CoA [RHEA:15213]
